Organism: Ovis aries. Proteins placed by automatic annotation (unreviewed entries).

Member: hexokinase (EC 2.7.1.1); glucokinase (EC 2.7.1.2). Genes: HK1 (A2VBG9)
  D-glucose + ATP = D-glucose 6-phosphate + ADP + H(+) [RHEA:17825]
  a D-hexose + ATP = a D-hexose 6-phosphate + ADP + H(+) [RHEA:22740]
Member: hexokinase (EC 2.7.1.1); glucokinase (EC 2.7.1.2). Genes: GCK (M1TCR6)
  D-glucose + ATP = D-glucose 6-phosphate + ADP + H(+) [RHEA:17825]
  a D-hexose + ATP = a D-hexose 6-phosphate + ADP + H(+) [RHEA:22740]
  D-fructose + ATP = D-fructose 6-phosphate + ADP + H(+) [RHEA:16125]
  D-mannose + ATP = D-mannose 6-phosphate + ADP + H(+) [RHEA:11028]

Pathway: hexose metabolism (carbohydrate metabolism) in Ovis aries.
